# Photosynthesis > photophosphorylation > ATP synthase complex > assembly > assembly factor (BFA3)

Organism: Lolium perenne
Source: MapMan bin assignment (PLAZA 5.0)

Genes assigned to this bin (1):
- V3.Lp_chr1_0G9420

Identifier: 1.1.9.3.3
Parent bin: Photosynthesis > photophosphorylation > ATP synthase complex > assembly
